Organism: Panagrellus redivivus. Proteins placed by automatic annotation (unreviewed entries).

Sub-pathway: D-glyceraldehyde 3-phosphate and acetaldehyde from 2-deoxy-alpha-D-ribose 1-phosphate
Step 2 of 2: deoxyribose-phosphate aldolase (EC 4.1.2.4). Genes: A0A7E4VB23
  2-deoxy-D-ribose 5-phosphate = D-glyceraldehyde 3-phosphate + acetaldehyde [RHEA:12821]

Pathway: 2-deoxy-D-ribose 1-phosphate degradation (carbohydrate degradation) in Panagrellus redivivus.
